# Vesicle trafficking > endocytic trafficking > ubiquitylated cargo adaptation

Organism: Aquilegia oxysepala
Source: MapMan bin assignment (PLAZA 5.0)

Vesicle trafficking > endocytic trafficking > ubiquitylated cargo adaptation > ubiquitin adaptor protein (TOL) (7):
Aqoxy2G03653, Aqoxy3G02172, Aqoxy4G02162, Aqoxy5G02301, Aqoxy6G00062, Aqoxy7G01592, Aqoxy7G03830

Vesicle trafficking > endocytic trafficking > ubiquitylated cargo adaptation > cargo deubiquitination (4):
Aqoxy3G02954, Aqoxy2G02798, Aqoxy3G00256, Aqoxy3G00152

Identifier: 22.4.3
Parent bin: Vesicle trafficking > endocytic trafficking
Child terms with annotated genes: Vesicle trafficking > endocytic trafficking > ubiquitylated cargo adaptation > ubiquitin adaptor protein (TOL) (7); Vesicle trafficking > endocytic trafficking > ubiquitylated cargo adaptation > cargo deubiquitination (4)
